Organism: Phytoactinopolyspora halophila. Proteins placed by automatic annotation (unreviewed entries).

Member: purine-nucleoside phosphorylase (EC 2.4.2.1). Genes: DPM12_11765 (A0A329QRT7)
  a purine D-ribonucleoside + phosphate = a purine nucleobase + alpha-D-ribose 1-phosphate [RHEA:19805]
Member: purine-nucleoside phosphorylase (EC 2.4.2.1). Genes: DPM12_15435 (A0A329QHK7)
  a purine 2'-deoxy-D-ribonucleoside + phosphate = a purine nucleobase + 2-deoxy-alpha-D-ribose 1-phosphate [RHEA:36431]

Pathway: purine nucleoside salvage (purine metabolism) in Phytoactinopolyspora halophila.
